One subsystem of EMBL GEMs Lactobacillus harbinensis DSM 16991, a genome-scale metabolic model of Lactobacillus harbinensis DSM 16991: 3 reactions and 1 gene.
The model file names no subsystems; reactions are grouped by the subsystem or pathway that their identifiers have in BiGG, VMH, KEGG or MetaCyc, so a group may be only a fragment of its pathway.

reaction | equation | compartment | EC | gene rule | PMID
Fatty acid  CoA ligase  hexadecanoate | ATP + CoA + Hexadecanoate (n-C16:0) -> AMP + Palmitoyl-CoA (n-C16:0CoA) + Diphosphate | cytosol | 6.2.1.3 | WP_027828380.1 | -
Fatty acid  CoA ligase  hexadecenoate | ATP + CoA + Hexadecenoate (n-C16:1) -> AMP + Hexadecenoyl-CoA (n-C16:1CoA) + Diphosphate | cytosol | - | WP_027828380.1 | -
Fatty acid  CoA ligase  octadecenoate | ATP + CoA + Octadecenoate (n-C18:1) -> AMP + Octadecenoyl-CoA (n-C18:1CoA) + Diphosphate | cytosol | - | WP_027828380.1 | -

Subsystem: Fatty acid activation